# Cellular respiration > glycolysis > cytosolic glycolysis > glyceraldehyde 3-phosphate dehydrogenase activities > NAD-dependent glyceraldehyde 3-phosphate dehydrogenase

Organism: Vanilla planifolia
Source: MapMan bin assignment (PLAZA 5.0)

Genes assigned to this bin (3):
- HPP92_002703
- HPP92_024296
- HPP92_024301

Identifier: 2.1.1.4.1
Parent bin: Cellular respiration > glycolysis > cytosolic glycolysis > glyceraldehyde 3-phosphate dehydrogenase activities
